Organism: Coffea canephora
Source: MapMan bin assignment (PLAZA 5.0)

Protein factor (2):
Cc07_g10400, Cc02_g16990

SiRNA-binding factor (2):
Cc09_g06770, Cc09_g06780

MapMan bin: Chromatin organisation > DNA methylation > RNA-directed DNA methylation (RdDM) pathway > non-canonical RdDM pathway
Identifier: 12.5.1.15
Parent bin: Chromatin organisation > DNA methylation > RNA-directed DNA methylation (RdDM) pathway
Child terms with annotated genes: Chromatin organisation > DNA methylation > RNA-directed DNA methylation (RdDM) pathway > non-canonical RdDM pathway > protein factor (NERD) (2); Chromatin organisation > DNA methylation > RNA-directed DNA methylation (RdDM) pathway > non-canonical RdDM pathway > siRNA-binding factor (AGO2) (2)
